Organism: Corallococcus llansteffanensis. Proteins placed by automatic annotation (unreviewed entries).

Sub-pathway: phosphatidylethanolamine from CDP-diacylglycerol
Step 2 of 2: phosphatidylserine decarboxylase (EC 4.1.1.65). Genes: psd (D7V93_06095, A0A3A8QQB3)
  a 1,2-diacyl-sn-glycero-3-phospho-L-serine + H(+) = a 1,2-diacyl-sn-glycero-3-phosphoethanolamine + CO2 [RHEA:20828]

Pathway: phosphatidylethanolamine biosynthesis (phospholipid metabolism) in Corallococcus llansteffanensis.
